Organism: Affinirhizobium straminoryzae. Proteins placed by automatic annotation (unreviewed entries).

Sub-pathway: 7,8-dihydrofolate from 2-amino-4-hydroxy-6-hydroxymethyl-7,8-dihydropteridine diphosphate and 4-aminobenzoate
Step 2 of 2: tetrahydrofolate synthase (EC 6.3.2.17). Genes: FNA46_11020 (A0A549TAQ9)
  (6S)-5,6,7,8-tetrahydrofolyl-(gamma-L-Glu)(n) + L-glutamate + ATP = (6S)-5,6,7,8-tetrahydrofolyl-(gamma-L-Glu)(n+1) + ADP + phosphate + H(+) [RHEA:10580]

Sub-pathway: 5,6,7,8-tetrahydrofolate from 7,8-dihydrofolate
Step 1 of 1: dihydrofolate reductase (EC 1.5.1.3). Genes: FNA46_15225 (A0A549T6F4)
  (6S)-5,6,7,8-tetrahydrofolate + NADP(+) = 7,8-dihydrofolate + NADPH + H(+) [RHEA:15009]

Pathway: tetrahydrofolate biosynthesis (cofactor biosynthesis) in Affinirhizobium straminoryzae.
